Propanoyl-CoA degradation in Phyllobacterium phragmitis

Class: Metabolic intermediate metabolism. Proteins placed by automatic annotation (unreviewed entries).

Sub-pathway: succinyl-CoA from propanoyl-CoA
Step 1 of 3: propionyl-CoA carboxylase (EC 6.4.1.3). Genes: C5748_25495 (A0A2S9IJL2)
  propanoyl-CoA + hydrogencarbonate + ATP = (S)-methylmalonyl-CoA + ADP + phosphate + H(+) [RHEA:23720]
